EMBL GEMs Chryseobacterium indologenes AA5: Inorganic Ion Transport and Metabolism
Organism: Chryseobacterium indologenes AA5
29 reactions and 22 genes.
The model file names no subsystems; reactions are grouped by the subsystem or pathway that their identifiers have in BiGG, VMH, KEGG or MetaCyc, so a group may be only a fragment of its pathway.

1. Arsenate reductase (ASR), EC 1.20.4.1
   Arsenate + 2 Reduced glutathione -> Arsenite + Oxidized glutathione + H2O  (cytosol)
   Genes: WP_076597252.1

2. Calcium / sodium antiporter (1:1) (CAt6pp)
   Calcium [cytosol] + Sodium [periplasm] <-> Sodium [cytosol] + Calcium [periplasm]

3. Cadmium (+2) transport in via permease (no H+) (CD2tpp)
   Cadmium [periplasm] -> Cadmium [cytosol]

4. Chloride transport out via proton antiport (2:1) (periplasm) (CLt3_2pp)
   H+ [cytosol] + 2 Chloride [periplasm] -> 2 Chloride [cytosol] + H+ [periplasm]
   Genes: WP_079241708.1 or WP_079241874.1

5. Cuprous Oxidase (Cu+1) (CU1Opp), EC 1.16.3
   4 Cu+ + 4 H+ + O2 -> 4 Cu2+ + 2 H2O  (periplasm)
   Genes: WP_079243928.1 or WP_079244033.1

6. Copper transport in via permease (no H+) (CU2tpp)
   Cu2+ [periplasm] -> Cu2+ [cytosol]

7. Iron (II) transport via ABC system (periplasm) (FE2abcpp)
   ATP [cytosol] + H2O [cytosol] + Fe2+ [periplasm] -> ADP [cytosol] + Fe2+ [cytosol] + H+ [cytosol] + Phosphate [cytosol]
   Genes: WP_079241436.1

8. Fe-enterobactin transport via ABC system (periplasm) (FEENTERabcpp), EC 3.6.3.34
   ATP [cytosol] + H2O [cytosol] + Fe-enterobactin [periplasm] -> ADP [cytosol] + Fe-enterobactin [cytosol] + H+ [cytosol] + Phosphate [cytosol]

9. Fe-enterobactin reduction (Fe(III)-unloading) (FEENTERR3)
   2 Fe-enterobactin + Reduced riboflavin -> 2 Enterochelin + 2 Fe2+ + 2 H+ + Riboflavin  (cytosol)

10. Enterochelin transport (secretion periplasm) (FEENTERtex)
   Enterochelin [periplasm] + H+ [periplasm] -> H+ [cytosol] + Enterochelin [extracellular space]
   Genes: WP_079241920.1

11. Ferroxidase (FEROpp), EC 1.16.3.1
   4 Fe2+ + 4 H+ + O2 -> 4 Fe3+ + 2 H2O  (periplasm)
   Genes: WP_079243928.1 or WP_079244033.1

12. Magnesium (Mg+2) ABC transporter (ubtake, periplasm) (MG2uabcpp), EC 3.6.3.2
   ATP [cytosol] + H2O [cytosol] + Magnesium [periplasm] -> ADP [cytosol] + H+ [cytosol] + Magnesium [cytosol] + Phosphate [cytosol]
   Genes: WP_034692244.1 or WP_079243063.1 or WP_079243064.1

13. Sodium proton antiporter (H:NA is 2) (periplasm) (NAt3_2pp)
   Sodium [cytosol] + 2 H+ [periplasm] -> 2 H+ [cytosol] + Sodium [periplasm]
   Genes: WP_079241208.1

14. Sodium transport out via proton antiport (cytoplasm to periplasm) (NAt3pp)
   Sodium [cytosol] + H+ [periplasm] -> H+ [cytosol] + Sodium [periplasm]
   Genes: WP_034699875.1 or WP_079243753.1 or WP_079243800.1 or WP_079243871.1

15. Ammonia reversible transport (periplasm) (NH4tpp)
   Ammonium [periplasm] <-> Ammonium [cytosol]
   Genes: WP_079240940.1 (can also be spontaneous)

16. Nickel transport via ABC system (uptake, periplasm) (NI2uabcpp), EC 3.6.3.24
   ATP [cytosol] + H2O [cytosol] + Nickel [periplasm] -> ADP [cytosol] + H+ [cytosol] + Nickel [cytosol] + Phosphate [cytosol]
   Genes: WP_079243064.1

17. Nitrate transport in via nitrite antiport (periplasm) (NO3t7pp)
   Nitrite [cytosol] + Nitrate [periplasm] -> Nitrate [cytosol] + Nitrite [periplasm]

18. NO transport (diffusion) (NOtpp)
   Nitric oxide [periplasm] <-> Nitric oxide [cytosol]
   Genes: none (spontaneous)

19. O2 transport via diffusion (periplasm) (O2tpp)
   O2 [periplasm] <-> O2 [cytosol]
   Genes: none (spontaneous)

20. Phosphate reversible transport via symport (periplasm) (PIt2rpp)
   H+ [periplasm] + Phosphate [periplasm] <-> H+ [cytosol] + Phosphate [cytosol]
   Genes: WP_079240751.1

21. Salmochelin s2 Fe III import (SALCHS2FEtonex)
   H+ [periplasm] + Salmochelin-S2-Fe-III [extracellular space] -> H+ [cytosol] + Salmochelin-S2-Fe-III [periplasm]
   Genes: WP_079241520.1 or WP_079243520.1

22. Salmochelin s2 Fe III transport via ABC system periplasm (SALCHS2FEabcpp)
   ATP [cytosol] + H2O [cytosol] + Salmochelin-S2-Fe-III [periplasm] -> ADP [cytosol] + H+ [cytosol] + Phosphate [cytosol] + Salmochelin-S2-Fe-III [cytosol]

23. Salmochelin s2 Fe III reduction and offloading (SALCHS2FER3)
   Reduced riboflavin + 2 Salmochelin-S2-Fe-III -> 2 Fe2+ + 2 H+ + Riboflavin + 2 Salmochelin-S2  (cytosol)

24. Salmochelin s2 hydrolase (SALCHS2H)
   H2O + Salmochelin-S2 -> Salmochelin-S1 + Salmochelin-SX  (cytosol)

25. Salmochelin s1 hydrolase (SALCHS1H)
   H2O + Salmochelin-S1 -> 2,3-dihydroxybenzoylserine + Salmochelin-SX  (cytosol)

26. Sulfate transport in via proton symport (periplasm to cytoplasm) (SO4t2pp)
   H+ [periplasm] + Sulfate [periplasm] -> H+ [cytosol] + Sulfate [cytosol]

27. Zinc (Zn+2) ABC transporter, efflux (periplasm) (ZN2abcpp), EC 3.6.3.5
   ATP [cytosol] + H2O [cytosol] + Zinc [cytosol] -> ADP [cytosol] + H+ [cytosol] + Phosphate [cytosol] + Zinc [periplasm]
   Genes: WP_079240192.1

28. Potassium transport in via proton symport (periplasm) (Kt2pp)
   H+ [periplasm] + Potassium [periplasm] -> H+ [cytosol] + Potassium [cytosol]
   Genes: WP_079242998.1

29. Potassium transport out via proton antiport (periplasm) (Kt3pp)
   Potassium [cytosol] + H+ [periplasm] -> H+ [cytosol] + Potassium [periplasm]
   Genes: WP_079240409.1 or WP_079243753.1